A KEGG organism pathway
Organism: Demequina capsici (Prokaryotes > Bacteria > Actinomycetota > Demequina)
Derived from the reference map by orthology, which does not show that the pathway is active here.

Reaction sequence 1:
(1) L-Glutamate => N-Acetyl-L-glutamate. Acetyl-CoA + L-Glutamate <=> CoA + N-Acetyl-L-glutamate (R00259, EC 2.3.1.1). Catalysed by glutamate N-acetyltransferase / amino-acid N-acetyltransferase: argJ (RN607_08020).
(2) N-Acetyl-L-glutamate => N-Acetyl-L-glutamate 5-phosphate. ATP + N-Acetyl-L-glutamate <=> ADP + N-Acetyl-L-glutamate 5-phosphate (R02649, EC 2.7.2.8). Catalysed by acetylglutamate kinase: argB (RN607_08015).
(3) N-Acetyl-L-glutamate 5-phosphate => N-Acetyl-L-glutamate 5-semialdehyde. N-Acetyl-L-glutamate 5-semialdehyde + Orthophosphate + NADP+ <=> N-Acetyl-L-glutamate 5-phosphate + NADPH + H+ (R03443, EC 1.2.1.38). Catalysed by N-acetyl-gamma-glutamyl-phosphate reductase: argC (RN607_08025).
(4) N-Acetyl-L-glutamate 5-semialdehyde => N-Acetylornithine. N-Acetylornithine + 2-Oxoglutarate <=> N-Acetyl-L-glutamate 5-semialdehyde + L-Glutamate (R02283, EC 2.6.1.11). Catalysed by acetylornithine/N-succinyldiaminopimelate aminotransferase: RN607_08010.
(5) N-Acetylornithine => L-Ornithine. N-Acetylornithine + H2O <=> Acetate + L-Ornithine (R00669, EC 3.5.1.16). Catalysed by acetylornithine deacetylase: RN607_11950. Alternatively: N-Acetylornithine + L-Glutamate <=> L-Ornithine + N-Acetyl-L-glutamate (R02282, EC 2.3.1.35). Catalysed by glutamate N-acetyltransferase / amino-acid N-acetyltransferase: argJ.

Reaction sequence 2:
(1) Ammonia => L-Glutamine. ATP + L-Glutamate + Ammonia <=> ADP + Orthophosphate + L-Glutamine (R00253, EC 6.3.1.2). Catalysed by glutamine synthetase: RN607_05810, glnA (RN607_05945).
(2) L-Glutamine => Carbamoyl phosphate. 2 ATP + L-Glutamine + HCO3- + H2O <=> 2 ADP + Orthophosphate + L-Glutamate + Carbamoyl phosphate (R00575, EC 6.3.5.5). Catalysed by carbamoyl-phosphate synthase large subunit: carB (RN607_06680); carbamoyl-phosphate synthase small subunit: carA (RN607_06675).
(3) Carbamoyl phosphate => L-Citrulline. Carbamoyl phosphate + L-Ornithine <=> Orthophosphate + L-Citrulline (R01398, EC 2.1.3.3). Catalysed by ornithine carbamoyltransferase: argF (RN607_08005).
(4) L-Citrulline => N-(L-Arginino)succinate. ATP + L-Citrulline + L-Aspartate <=> AMP + Diphosphate + N-(L-Arginino)succinate (R01954, EC 6.3.4.5). Catalysed by argininosuccinate synthase: RN607_07995.
(5) N-(L-Arginino)succinate => L-Arginine. N-(L-Arginino)succinate <=> Fumarate + L-Arginine (R01086, EC 4.3.2.1). Catalysed by argininosuccinate lyase: argH (RN607_07990).
(6) L-Arginine => CO2 + Ammonia. L-Arginine + 2 H2O <=> L-Ornithine + CO2 + 2 Ammonia (R13308, EC 3.5.3.27). Catalysed by arginine dihydrolase: RN607_02670.

Further reactions:
  N-Acetyl-L-citrulline => L-Citrulline. N-Acetyl-L-citrulline + H2O <=> Acetate + L-Citrulline (R09107, EC 3.5.1.16). Catalysed by acetylornithine deacetylase: RN607_11950.
  L-Glutamate <=> Ammonia. L-Glutamate + NAD+ + H2O <=> 2-Oxoglutarate + Ammonia + NADH + H+ (R00243, EC 1.4.1.3). Catalysed by glutamate dehydrogenase (NAD(P)+): RN607_11575.
  L-Glutamate <=> Ammonia. L-Glutamate + NADP+ + H2O <=> 2-Oxoglutarate + Ammonia + NADPH + H+ (R00248, EC 1.4.1.3). Catalysed by glutamate dehydrogenase (NAD(P)+): RN607_11575.
  L-Arginine <=> L-Citrulline. L-Arginine + H2O <=> L-Citrulline + Ammonia (R00552, EC 3.5.3.6). Catalysed by arginine deiminase: RN607_09405.
  L-Glutamine => Ammonia. L-Glutamine + H2O <=> L-Glutamate + Ammonia (R00256, EC 3.5.1.2, 6.3.5.5). Catalysed by carbamoyl-phosphate synthase large subunit: carB; carbamoyl-phosphate synthase small subunit: carA; phosphoribosylformylglycinamidine synthase subunit PurQ / glutaminase: purQ (RN607_01025).
  2-Oxoglutarate => L-Glutamate. L-Aspartate + 2-Oxoglutarate <=> Oxaloacetate + L-Glutamate (R00355, EC 2.6.1.1). Catalysed by aspartate aminotransferase: RN607_01350, RN607_12100, RN607_14200; aspartate aminotransferase: RN607_07145.

This pathway is Arginine biosynthesis - Demequina capsici.
KEGG pathway dcp00220
Class: Metabolism > Amino acid metabolism

Modules complete in this genome:
  Ornithine biosynthesis, glutamate => ornithine (M00028)
  Arginine biosynthesis, ornithine => arginine (M00844)
  Ornithine-ammonia cycle (M00978)
